Lipopolysaccharide biosynthesis in Dyella dinghuensis

Class: Bacterial outer membrane biogenesis. Proteins placed by automatic annotation (unreviewed entries).

Member: 3-deoxy-8-phosphooctulonate synthase (EC 2.5.1.55). Genes: kdsA (EKH79_02510, A0A3S0RGD5)
  D-arabinose 5-phosphate + phosphoenolpyruvate + H2O = 3-deoxy-alpha-D-manno-2-octulosonate-8-phosphate + phosphate [RHEA:14053]
Member: Kdo2-lipid IVA acyltransferase (EC 2.3.1.241). Genes: lpxL (EKH79_17335, A0A432LNI3)
  an alpha-Kdo-(2->4)-alpha-Kdo-(2->6)-lipid IVA + a fatty acyl-[ACP] = an alpha-Kdo-(2->4)-alpha-Kdo-(2->6)-(acyl)-lipid IVA + holo-[ACP] [RHEA:69396]
